trehalose biosynthesis I

Organism: Kalanchoe fedtschenkoi
Source: KfedtschenkoiCyc enzyme list, placed on PMN pathways by enzyme name (computationally predicted pathway/genome database)

Reaction steps:
1. UDP-α-D-glucose + D-glucopyranose 6-phosphate => α,α-trehalose 6-phosphate + UDP + H+ (EC 2.4.1.15; TREHALOSE6PSYN-RXN)
   enzyme: trehalose-6-phosphate synthase, encoded by Kaladp0053s0037, Kaladp0053s0589, Kaladp0010s0009, Kaladp0036s0208, Kaladp0008s0019, Kaladp0008s0756, Kaladp0011s0363, Kaladp0748s0003, Kaladp0034s0024, Kaladp0048s0572, Kaladp0048s0487
2. α,α-trehalose 6-phosphate + H2O => α,α-trehalose + phosphate (EC 3.1.3.12; TREHALOSEPHOSPHA-RXN)
   enzyme: trehalose-6-phosphate phosphatase, encoded by Kaladp0053s0037, Kaladp0053s0027, Kaladp0101s0123, Kaladp0036s0208, Kaladp0076s0055, Kaladp0008s0756, Kaladp0011s0363, Kaladp0748s0003, Kaladp0095s0093, Kaladp0050s0234, Kaladp0337s0014, Kaladp0071s0212, Kaladp0048s0572

Genes (18): Kaladp0053s0037, Kaladp0053s0589, Kaladp0010s0009, Kaladp0036s0208, Kaladp0008s0019, Kaladp0008s0756, Kaladp0011s0363, Kaladp0748s0003, Kaladp0034s0024, Kaladp0048s0572, Kaladp0048s0487, Kaladp0053s0027, Kaladp0101s0123, Kaladp0076s0055, Kaladp0095s0093, Kaladp0050s0234, Kaladp0337s0014, Kaladp0071s0212

Identifier: TRESYN-PWY
Synonyms: trehalose biosynthesis
Pathway class: Trehalose Biosynthesis
Linked pathways: α,α-trehalose -> trehalose degradation II (cytosolic)
Evidence in the reference record: experimental

Summary (from the reference record of this pathway):
General Information: α,α-trehalose is a disaccharide widespread among microorganisms and invertebrates [PMID 4377836], where it plays a role in stress protection, particularly with regard to desiccation, freezing, and heat stress [PMID 2256682, 9302019]. Until recently, it was thought that plants did not produce trehalose. However, using GC-MS and NMR analysis, trehalose was shown to be produced in Arabidopsis [PMID 11520870]. In fact, an Arabidopsis mutant with a T-DNA insertion disrupting AtTPS1 is embryo lethal, indicating that trehalose synthesis plays an essential role in plants [PMID 11851922]. The biosynthesis pathway is the same for all species and comprises two steps: the formation of α,α-trehalose 6-phosphate from glucose and glucose 6-phosphate by a trehalose-6-phosphate synthase (TPS) and the conversion of this compound into trehalose by a trehalose-phosphatase (TPP). In Arabidopsis, a large number of genes were shown to be structurally related to both TPSs and TPPs [PMID 11701378], however, only a handful have been shown so far to possess those activities [PMID 11520870].
